One subsystem of EMBL GEMs Cylindrospermum stagnale PCC 7417, a genome-scale metabolic model of Cylindrospermum stagnale PCC 7417: 3 reactions and 4 genes.
The model file names no subsystems; reactions are grouped by the subsystem or pathway that their identifiers have in BiGG, VMH, KEGG or MetaCyc, so a group may be only a fragment of its pathway.

- FMN + H2O => Phosphate + Riboflavin in the cytosol. ACP1 FMN (EC 3.1.3.2), encoded by WP_015205796.1.
- GTP + 3 H2O => Formate + 2 H+ + Diphosphate + 2 5 Diamino 6 hydroxy 4 5 phosphoribosylamino pyrimidine in the cytosol. GTP cyclohydrolase II, encoded by WP_015207861.1 or WP_015210876.1.
- H+ + H2O + 2 5 Diamino 6 hydroxy 4 5 phosphoribosylamino pyrimidine => 5-Amino-6-(5'-phosphoribosylamino)uracil + Ammonium in the cytosol. Diaminohydroxyphosphoribosylaminopyrimidine deaminase, encoded by WP_015210185.1.

Genes: WP_015205796.1, WP_015210185.1, WP_015207861.1, WP_015210876.1

Subsystem: Riboflavin metabolism